L-valine biosynthesis in Moraxella cuniculi DSM 21768

Class: Amino-acid biosynthesis. Proteins placed by automatic annotation (unreviewed entries).

Sub-pathway: L-valine from pyruvate
Step 1 of 4: acetolactate synthase (EC 2.2.1.6). Genes: SAMN02745664_11279 (A0A1N7FFB0), SAMN02745664_11280 (A0A1N7FFM3)
  2 pyruvate + H(+) = (2S)-2-acetolactate + CO2 [RHEA:25249]
Step 2 of 4: ketol-acid reductoisomerase (NADP(+)) (EC 1.1.1.86); ketol-acid reductoisomerase [NAD(P)(+)] (EC 1.1.1.383). Genes: ilvC (SAMN02745664_11282, A0A1N7FFT0)
  (2R)-2,3-dihydroxy-3-methylbutanoate + NADP(+) = (2S)-2-acetolactate + NADPH + H(+) [RHEA:22068]
  (2R,3R)-2,3-dihydroxy-3-methylpentanoate + NADP(+) = (S)-2-ethyl-2-hydroxy-3-oxobutanoate + NADPH + H(+) [RHEA:13493]
Step 3 of 4: dihydroxy-acid dehydratase (EC 4.2.1.9). Genes: ilvD (SAMN02745664_1197, A0A1N7FXM1)
  (2R,3R)-2,3-dihydroxy-3-methylpentanoate = (S)-3-methyl-2-oxopentanoate + H2O [RHEA:27694]
  (2R)-2,3-dihydroxy-3-methylbutanoate = 3-methyl-2-oxobutanoate + H2O [RHEA:24809]
Step 4 of 4: branched-chain-amino-acid transaminase (EC 2.6.1.42). Genes: ilvE (SAMN02745664_10844, A0A1N7EXV1)
  L-valine + 2-oxoglutarate = 3-methyl-2-oxobutanoate + L-glutamate [RHEA:24813]
  L-leucine + 2-oxoglutarate = 4-methyl-2-oxopentanoate + L-glutamate [RHEA:18321]
  L-isoleucine + 2-oxoglutarate = (S)-3-methyl-2-oxopentanoate + L-glutamate [RHEA:24801]
